A KEGG organism pathway
Organism: Leptospira tipperaryensis (Prokaryotes > Bacteria > Spirochaetota > Leptospira)
Genes are placed on KEGG's reference pathway by orthology. The organism may not use every step.

## Reaction sequence 1 (genes listed for only part of it)
(1) L-Leucine <=> 4-Methyl-2-oxopentanoate. L-Leucine + 2-Oxoglutarate <=> 4-Methyl-2-oxopentanoate + L-Glutamate (R01090, EC 2.6.1.42). Catalysed by branched-chain amino acid aminotransferase: A0128_19335.
(2) 4-Methyl-2-oxopentanoate + Enzyme N6-(lipoyl)lysine => [Dihydrolipoyllysine-residue (2-methylpropanoyl)transferase] S-(3-methylbutanoyl)dihydrolipoyllysine. Reaction R07601 then R07602. No gene is listed for this step.
(3) [Dihydrolipoyllysine-residue (2-methylpropanoyl)transferase] S-(3-methylbutanoyl)dihydrolipoyllysine => 3-Methylbutanoyl-CoA + Enzyme N6-(dihydrolipoyl)lysine. Reaction R04097. No gene is listed for this step.
(4) Enzyme N6-(dihydrolipoyl)lysine => Enzyme N6-(lipoyl)lysine. Enzyme N6-(dihydrolipoyl)lysine + NAD+ <=> Enzyme N6-(lipoyl)lysine + NADH + H+ (R07618, EC 1.8.1.4). Catalysed by dihydrolipoyl dehydrogenase: A0128_12175, A0128_05480.
(5) From the product of step 3: 3-Methylbutanoyl-CoA => 3-Methylcrotonyl-CoA. 3-Methylbutanoyl-CoA + FAD <=> 3-Methylcrotonyl-CoA + FADH2 (R04095, EC 1.3.8.4, 1.3.8.7). Catalysed by acyl-CoA dehydrogenase: A0128_15220, A0128_17435, A0128_08400, A0128_04200, A0128_04625; isovaleryl-CoA dehydrogenase: A0128_02575.
(6) 3-Methylcrotonyl-CoA => 3-Methylglutaconyl-CoA. ATP + 3-Methylcrotonyl-CoA + HCO3- <=> ADP + Orthophosphate + 3-Methylglutaconyl-CoA (R04138, EC 6.4.1.4). Catalysed by 3-methylcrotonyl-CoA carboxylase alpha subunit: A0128_07070; 3-methylcrotonyl-CoA carboxylase beta subunit: A0128_02110.
(7) 3-Methylglutaconyl-CoA <=> (S)-3-Hydroxy-3-methylglutaryl-CoA. Reaction R02085. No gene is listed for this step.
(8) (S)-3-Hydroxy-3-methylglutaryl-CoA => Acetoacetate. (S)-3-Hydroxy-3-methylglutaryl-CoA <=> Acetyl-CoA + Acetoacetate (R01360, EC 4.1.3.4). Catalysed by hydroxymethylglutaryl-CoA lyase: A0128_15610.

## Further reactions
  (R)-Methylmalonyl-CoA <=> Succinyl-CoA (R00833, EC 5.4.99.2). Catalysed by methylmalonyl-CoA mutase: A0128_20915, A0128_20920.
  (S)-2-Methylbutanoyl-CoA => 2-Methylbut-2-enoyl-CoA. (S)-2-Methylbutanoyl-CoA + Acceptor <=> 2-Methylbut-2-enoyl-CoA + Reduced acceptor (R03172, EC 1.3.8.7). Catalysed by acyl-CoA dehydrogenase: A0128_15220, A0128_17435, A0128_08400, A0128_04200, A0128_04625.
  2-Methylacetoacetyl-CoA => Propanoyl-CoA + Acetyl-CoA. Propanoyl-CoA + Acetyl-CoA <=> CoA + 2-Methylacetoacetyl-CoA (R00927, EC 2.3.1.16). Catalysed by acetyl-CoA acyltransferase: A0128_01130, A0128_12005.
  Acetyl-CoA <=> Acetoacetyl-CoA. 2 Acetyl-CoA <=> CoA + Acetoacetyl-CoA (R00238, EC 2.3.1.16, 2.3.1.9). Catalysed by acetyl-CoA C-acetyltransferase: A0128_16350, A0128_18390, A0128_14960, A0128_03265; acetyl-CoA acyltransferase: A0128_01130, A0128_12005.
  2-Methylpropanoyl-CoA => 2-Methylprop-2-enoyl-CoA. 2-Methylpropanoyl-CoA + Acceptor <=> 2-Methylprop-2-enoyl-CoA + Reduced acceptor (R02661, EC 1.3.8.7). Catalysed by acyl-CoA dehydrogenase: A0128_15220, A0128_17435, A0128_08400, A0128_04200, A0128_04625.
  (S)-3-Hydroxyisobutyrate <=> (S)-Methylmalonate semialdehyde. (S)-3-Hydroxyisobutyrate + NAD+ <=> (S)-Methylmalonate semialdehyde + NADH + H+ (R05066, EC 1.1.1.31). Catalysed by 3-hydroxyisobutyrate dehydrogenase: A0128_08790.
  (S)-Methylmalonate semialdehyde => Methylmalonate. (S)-Methylmalonate semialdehyde + NAD+ + H2O <=> Methylmalonate + NADH + H+ (R03869, EC 1.2.1.3). Catalysed by aldehyde dehydrogenase (NAD+): A0128_15090.
  Acetoacetate <=> Acetoacetyl-CoA. Succinyl-CoA + Acetoacetate <=> Succinate + Acetoacetyl-CoA (R00410, EC 2.8.3.5). Catalysed by 3-oxoacid CoA-transferase subunit A: A0128_14635.
  Acetoacetate => Acetoacetyl-CoA. ATP + Acetoacetate + CoA <=> AMP + Diphosphate + Acetoacetyl-CoA (R01357, EC 6.2.1.16). Catalysed by acetoacetyl-CoA synthetase: A0128_13450.
  L-Valine <=> 3-Methyl-2-oxobutanoic acid. L-Valine + 2-Oxoglutarate <=> 3-Methyl-2-oxobutanoic acid + L-Glutamate (R01214, EC 2.6.1.42). Catalysed by branched-chain amino acid aminotransferase: A0128_19335.
  L-Isoleucine <=> (S)-3-Methyl-2-oxopentanoic acid. L-Isoleucine + 2-Oxoglutarate <=> (S)-3-Methyl-2-oxopentanoic acid + L-Glutamate (R02199, EC 2.6.1.42). Catalysed by branched-chain amino acid aminotransferase: A0128_19335.

Name of this pathway: Valine, leucine and isoleucine degradation - Leptospira tipperaryensis
KEGG pathway laj00280
Class: Metabolism > Amino acid metabolism
